Carbohydrate metabolism > plastidial glycolysis > enolase
Zoysia japonica ssp. nagirizaki, MapMan bin assignment (PLAZA 5.0)

Identifier: 3.12.7
Parent bin: Carbohydrate metabolism > plastidial glycolysis

Genes assigned to this bin (1):
- Zjn_sc00039.1.g04620.1.sm.mkhc
